Organism: Leptospira saintgironsiae. Proteins placed by automatic annotation (unreviewed entries).

Member: gamma-glutamyltransferase (EC 2.3.2.2); glutathione gamma-glutamate hydrolase (EC 3.4.19.13). Genes: ggt (CH362_09220, A0A2M9YD55)
  an N-terminal (5-L-glutamyl)-[peptide] + an alpha-amino acid = 5-L-glutamyl amino acid + an N-terminal L-alpha-aminoacyl-[peptide] [RHEA:23904]
  an S-substituted glutathione + H2O = an S-substituted L-cysteinylglycine + L-glutamate [RHEA:59468]
  glutathione + H2O = L-cysteinylglycine + L-glutamate [RHEA:28807]

Pathway: glutathione metabolism (sulfur metabolism) in Leptospira saintgironsiae.
